GMP biosynthesis in Bacillus timonensis

Class: Purine metabolism. Proteins placed by automatic annotation (unreviewed entries).

Sub-pathway: GMP from XMP (L-Gln route)
Step 1 of 1: GMP synthase (glutamine-hydrolyzing) (EC 6.3.5.2). Genes: guaA (E1I69_16450, A0A4S3PN95)
  XMP + L-glutamine + ATP + H2O = GMP + L-glutamate + AMP + diphosphate + 2 H(+) [RHEA:11680]
